# Protein processing in endoplasmic reticulum - Shewanella khirikhana
KEGG pathway skh04141
Organism: Shewanella khirikhana (Prokaryotes > Bacteria > other Gammaproteobacteria > Shewanella)
The steps and any description are KEGG's general ones. This genome's genes are matched to them by orthology.
Class: Genetic Information Processing > Folding, sorting and degradation

The endoplasmic reticulum (ER) is a subcellular organelle where proteins are folded with the help of lumenal chaperones. Newly synthesized peptides enter the ER via the sec61 pore and are glycosylated. Correctly folded proteins are packaged into transport vesicles that shuttle them to the Golgi complex. Misfolded proteins are retained within the ER lumen in complex with molecular chaperones. Proteins that are terminally misfolded bind to BiP and are directed toward degradation through the proteasome in a process called ER-associated degradation (ERAD). Accumulation of misfolded proteins in the ER causes ER stress and activates a signaling pathway called the unfolded protein response (UPR). In certain severe situations, however, the protective mechanisms activated by the UPR are not sufficient to restore normal ER function and cells die by apoptosis.

Genes
- htpG (STH12_00884): Chaperone protein HtpG [K04079]
- STH12_03554: 18 kDa heat shock protein [K13993]
